Nicotinate and nicotinamide metabolism - Xanthomonas albilineans
KEGG pathway xal00760
Organism: Xanthomonas albilineans (Prokaryotes > Bacteria > other Gammaproteobacteria > Xanthomonas)
Projected from a reference pathway through KEGG orthologs, so not all of it need apply to this organism.
Class: Metabolism > Metabolism of cofactors and vitamins

## NAD biosynthesis, aspartate => quinolinate => NAD (module M00115, partly present)
(1) L-Aspartate => Iminoaspartate. Reaction R00481 or R07410 or R07407. No gene is listed for this step.
(2) Iminoaspartate => Quinolinate. Reaction R04292. No gene is listed for this step.
(3) Quinolinate => Nicotinate D-ribonucleotide. Nicotinate D-ribonucleotide + Diphosphate + CO2 <=> Quinolinate + 5-Phospho-alpha-D-ribose 1-diphosphate (R03348, EC 2.4.2.19). Catalysed by nicotinate-nucleotide pyrophosphorylase (carboxylating): nadC (XALC_1270).
(4) Nicotinate D-ribonucleotide <=> Deamino-NAD+. ATP + Nicotinate D-ribonucleotide <=> Diphosphate + Deamino-NAD+ (R03005, EC 2.7.7.1, 2.7.7.18). Catalysed by nicotinate-nucleotide adenylyltransferase: nadD (XALC_2477); bifunctional NMN adenylyltransferase/nudix hydrolase: XALC_0820.
(5) Deamino-NAD+ => NAD+. ATP + Deamino-NAD+ + L-Glutamine + H2O <=> AMP + Diphosphate + NAD+ + L-Glutamate (R00257, EC 6.3.5.1). Catalysed by NAD+ synthase (glutamine-hydrolysing): XALC_0688.

## Further reactions
Succinate semialdehyde => Succinate. Succinate semialdehyde + NAD+ + H2O <=> Succinate + NADH + H+ (R00713, EC 1.2.1.16). Catalysed by succinate-semialdehyde dehydrogenase / glutarate-semialdehyde dehydrogenase: XALC_2089, XALC_1048.
Succinate semialdehyde => Succinate. Succinate semialdehyde + NADP+ + H2O <=> Succinate + NADPH + H+ (R00714, EC 1.2.1.16, 1.2.1.79). Catalysed by succinate-semialdehyde dehydrogenase / glutarate-semialdehyde dehydrogenase: XALC_2089, XALC_1048.
Nicotinate D-ribonucleotide => Nicotinate D-ribonucleoside. Nicotinate D-ribonucleotide + H2O <=> Nicotinate D-ribonucleoside + Orthophosphate (R03346, EC 3.1.3.5). Catalysed by 5'-nucleotidase: XALC_1759; 5'/3'-nucleotidase: surE (XALC_1157).
Deamino-NAD+ => Nicotinate D-ribonucleotide. Deamino-NAD+ + H2O <=> AMP + Nicotinate D-ribonucleotide (R03004, EC 3.6.1.22, 3.6.1.9). Catalysed by NAD+ diphosphatase: XALC_0302; nucleoside triphosphate diphosphatase: mazG (XALC_2209).
NAD+ => Nicotinamide D-ribonucleotide. NAD+ + H2O <=> AMP + Nicotinamide D-ribonucleotide (R00103, EC 3.6.1.22, 3.6.1.9). Catalysed by NAD+ diphosphatase: XALC_0302; nucleoside triphosphate diphosphatase: mazG.
Nicotinamide D-ribonucleotide <=> NAD+. ATP + Nicotinamide D-ribonucleotide <=> Diphosphate + NAD+ (R00137, EC 2.7.7.1, 2.7.7.18). Catalysed by nicotinate-nucleotide adenylyltransferase: nadD; bifunctional NMN adenylyltransferase/nudix hydrolase: XALC_0820.
NAD+ => NADP+. ATP + NAD+ <=> ADP + NADP+ (R00104, EC 2.7.1.23). Catalysed by NAD+ kinase: ppnK (XALC_1760).
NAD+ <=> NADP+. NADPH + NAD+ + H+ <=> NADP+ + NADH + H+ (R13176, EC 7.1.1.1). Catalysed by proton-translocating NAD(P)+ transhydrogenase subunit alpha: pntA-1 (XALC_1045), pntA-2 (XALC_1046), XALC_0468, XALC_0472; proton-translocating NAD(P)+ transhydrogenase subunit beta: pntB (XALC_1047), XALC_0473.
Nicotinamide D-ribonucleotide <=> Nicotinamide. Nicotinamide D-ribonucleotide + Diphosphate <=> Nicotinamide + 5-Phospho-alpha-D-ribose 1-diphosphate (R01271, EC 2.4.2.12). Catalysed by nicotinamide phosphoribosyltransferase: XALC_0821.
Nicotinamide D-ribonucleotide => Nicotinate D-ribonucleotide. Nicotinamide D-ribonucleotide + H2O <=> Nicotinate D-ribonucleotide + Ammonia (R02322, EC 3.5.1.42). Catalysed by nicotinamide-nucleotide amidase: XALC_1169.
Nicotinamide D-ribonucleotide => Nicotinamide-beta-riboside. Nicotinamide D-ribonucleotide + H2O <=> Nicotinamide-beta-riboside + Orthophosphate (R02323, EC 3.1.3.5). Catalysed by 5'-nucleotidase: XALC_1759; 5'/3'-nucleotidase: surE.
